Polycomb repressive complex - Haliotis rufescens (red abalone)
KEGG pathway hrf03083
Organism: Haliotis rufescens (red abalone) (Eukaryotes > Animals > other Protostomes > Mollusks)
Genes are placed on KEGG's reference pathway by orthology. The organism may not use every step.
Class: Genetic Information Processing > Chromosome

Genes
124143157: S-phase kinase-associated protein 1 [K03094]
124149069: casein kinase II subunit beta [K03115]
124141974: protein max-like isoform X1 [K04453]
124139609: CREB-binding protein-like isoform X1 [K04498; EC 2.3.1.48]
124141365: transcription factor Dp-1-like [K04683]
124135652: probable histone deacetylase 1-B [K06067; EC 3.5.1.98]
124129572: ubiquitin-conjugating enzyme E2-17 kDa-like isoform X1 [K06689; EC 2.3.2.23]
124131316: ubiquitin-conjugating enzyme E2 11-like [K06689; EC 2.3.2.23]
124137230: ubiquitin-conjugating enzyme E2 D4-like [K06689; EC 2.3.2.23]
124151236: ubiquitin-conjugating enzyme E2-17 kDa-like [K06689; EC 2.3.2.23]
124151237: ubiquitin-conjugating enzyme E2-17 kDa isoform X1 [K06689; EC 2.3.2.23]
124151238: ubiquitin-conjugating enzyme E2-17 kDa-like [K06689; EC 2.3.2.23]
124144254: ubiquitin carboxyl-terminal hydrolase BAP1-like isoform X1 [K08588; EC 3.4.19.12]
124140685: transcriptional repressor protein YY1-like [K09201]
124142300: forkhead box protein K2-like [K09404]
124146034: UDP-N-acetylglucosamine--peptide N-acetylglucosaminyltransferase 110 kDa subunit-like isoform X1 [K09667; EC 2.4.1.255]
124132061: lysine-specific demethylase 2A-like isoform X2 [K10276; EC 1.14.11.27]
124151218: E3 ubiquitin-protein ligase RING2-A-like [K10695; EC 2.3.2.27]
124111271: histone-binding protein RBBP4 isoform X1 [K10752]
124150131: histone-lysine N-methyltransferase EZH2-like [K11430; EC 2.1.1.356]
124149373: chromobox protein homolog 8-like [K11453]
124132523: chromobox protein homolog 8-like [K11455]
124110779: polyhomeotic-like protein 1 isoform X2 [K11457]
124110539: polycomb group protein Psc-like [K11459]
124110541: polycomb group protein Psc-like isoform X1 [K11459]
124133570: sex comb on midleg-like protein 2 isoform X1 [K11461]
124141430: polycomb protein EED-like [K11462]
124138508: polycomb protein SUZ12-like [K11463]
124134339: YY1-associated factor 2-like [K11468]
124136141: putative Polycomb group protein ASXL2 [K11471]
124123134: uncharacterized protein LOC124123134 [K11478]
124145550: PHD finger protein 19-like isoform X1 [K11485]
124141227: polycomb group RING finger protein 1-like [K11487]
124141228: polycomb group RING finger protein 3-like [K11488]
124135874: chromobox protein homolog 1-like isoform X1 [K11586]
124149783: DDB1- and CUL4-associated factor 7 [K11805]
124142321: ubiquitin carboxyl-terminal hydrolase 7-like isoform X1 [K11838; EC 3.4.19.12]
124137311: ubiquitin carboxyl-terminal hydrolase 45-like isoform X1 [K11844; EC 3.4.19.12]
124135052: pre-rRNA-processing protein IPI1 [K14827]
124138356: WD repeat-containing protein 5 [K14963]
124136356: host cell factor 1-like isoform X1 [K14966]
124140331: zinc finger protein aebp2-like [K17452]
124142085: autism susceptibility gene 2 protein-like isoform X1 [K23214]
124114059: uncharacterized protein LOC124114059 [K23219]
